Organism: Alkalicaulis satelles. Proteins placed by automatic annotation (unreviewed entries).

Member: magnesium chelatase (EC 6.6.1.1). Genes: bchI (F1654_09750, A0A5M6ZIA5)
  protoporphyrin IX + Mg(2+) + ATP + H2O = Mg-protoporphyrin IX + ADP + phosphate + 3 H(+) [RHEA:13961]
Other members. Genes: bchZ (F1654_09680, A0A5M6ZH34), bchY (F1654_09685, A0A5M6ZI96)

Pathway: bacteriochlorophyll biosynthesis (porphyrin-containing compound metabolism) in Alkalicaulis satelles.
